A KEGG organism pathway
Organism: Coniophora puteana (Eukaryotes > Fungi > Basidiomycetes > Agaricomycetes)
Genes are placed on KEGG's reference pathway by orthology. The organism may not use every step.

[Reactions]
  Dolichyl phosphate D-mannose + [Protein]-L-serine => (Man)1 (Ser/Thr)1. Dolichyl phosphate D-mannose + [Protein]-L-serine <=> Dolichyl phosphate + G13027 (R07620, EC 2.4.1.109). Catalysed by dolichyl-phosphate-mannose-protein mannosyltransferase: CONPUDRAFT_122271, CONPUDRAFT_97018, CONPUDRAFT_83607.

This pathway is Mannose type O-glycan biosynthesis - Coniophora puteana.
KEGG pathway cput00515
Class: Metabolism > Glycan biosynthesis and metabolism
